Pathway: Cationic antimicrobial peptide (CAMP) resistance - Rhodanobacter denitrificans
KEGG pathway rhd01503
Organism: Rhodanobacter denitrificans (Prokaryotes > Bacteria > other Gammaproteobacteria > Rhodanobacter)
Genes are placed on KEGG's reference pathway by orthology. The organism may not use every step.
Class: Human Diseases > Drug resistance: antimicrobial

Interactions and regulation (reference wiring, genes placed by orthology):
  Key: -> activation, -| inhibition, => induced expression, =| repressed expression, --- binding, -+- dissociation, ..> indirect effect, -/- lost interaction, ... state change.
  C18G peptide -> R2APBS1_0511 [phoQ]
  R2APBS1_0511 [phoQ] -> R2APBS1_0510 [phoP]
  R2APBS1_0156 [acrA]/R2APBS1_0183 [acrA]/R2APBS1_1267 [acrA] --- R2APBS1_0155 [acrB]/R2APBS1_0184 [acrB]/R2APBS1_1266 [acrB]
  the complex of R2APBS1_0156 [acrA]/R2APBS1_0183 [acrA]/R2APBS1_1267 [acrA] + R2APBS1_0155 [acrB]/R2APBS1_0184 [acrB]/R2APBS1_1266 [acrB] --- R2APBS1_0363 [tolC]
  R2APBS1_1031 [lpxA] -> KDO2-lipid A

Genes:
  R2APBS1_0511: signal transduction histidine kinase [K07637; EC 2.7.13.3]
  R2APBS1_0510: response regulator with CheY-like receiver domain and winged-helix DNA-binding domain [K07660]
  R2APBS1_0584: putative lipoprotein NlpE involved in copper resistance [K06079]
  R2APBS1_2586: N-acetylmuramoyl-L-alanine amidase [K01448; EC 3.5.1.28]
  R2APBS1_2238: periplasmic serine protease, Do/DeqQ family [K04771; EC 3.4.21.107]
  R2APBS1_0255: protein-disulfide isomerase [K03673; EC 1.8.4.15]
  R2APBS1_0256: protein-disulfide isomerase [K03673; EC 1.8.4.15]
  R2APBS1_2613: peptidyl-prolyl cis-trans isomerase (rotamase) - cyclophilin family [K03767; EC 5.2.1.8]
  R2APBS1_0156: RND family efflux transporter, MFP subunit [K03585]
  R2APBS1_0183: RND family efflux transporter, MFP subunit [K03585]
  R2APBS1_1267: RND family efflux transporter, MFP subunit [K03585]
  R2APBS1_0155: cation/multidrug efflux pump [K18138]
  R2APBS1_0184: cation/multidrug efflux pump [K18138]
  R2APBS1_1266: hydrophobe/amphiphile efflux-1 (HAE1) family transporter [K18138]
  R2APBS1_0363: type I secretion outer membrane protein, TolC family [K12340]
  R2APBS1_1031: acyl-(acyl-carrier-protein)--UDP-N-acetylglucosamine O-acyltransferase [K00677; EC 2.3.1.129]
